Ubiquinone biosynthesis in Ostreibacterium oceani

Class: Cofactor biosynthesis. Proteins placed by automatic annotation (unreviewed entries).

Member: 4-hydroxybenzoate polyprenyltransferase (EC 2.5.1.39). Genes: ubiA (GCU85_01920, A0A6N7ESL7)
  all-trans-octaprenyl diphosphate + 4-hydroxybenzoate = 4-hydroxy-3-(all-trans-octaprenyl)benzoate + diphosphate [RHEA:27782]
Member: 2-methoxy-6-polyprenyl-1,4-benzoquinol methylase (EC 2.1.1.201); demethylmenaquinone methyltransferase (EC 2.1.1.163). Genes: ubiE (GCU85_05790, A0A6N7EUK4)
  a 2-methoxy-6-(all-trans-polyprenyl)benzene-1,4-diol + S-adenosyl-L-methionine = a 5-methoxy-2-methyl-3-(all-trans-polyprenyl)benzene-1,4-diol + S-adenosyl-L-homocysteine + H(+) [RHEA:28286]
  a 2-demethylmenaquinol + S-adenosyl-L-methionine = a menaquinol + S-adenosyl-L-homocysteine + H(+) [RHEA:42640]
Member: 3-demethylubiquinol 3-O-methyltransferase (EC 2.1.1.64); 2-polyprenyl-6-hydroxyphenol methylase (EC 2.1.1.222). Genes: ubiG (GCU85_08095, A0A6N7EXK8)
  a 3-demethylubiquinol + S-adenosyl-L-methionine = a ubiquinol + S-adenosyl-L-homocysteine + H(+) [RHEA:44380]
  a 3-(all-trans-polyprenyl)benzene-1,2-diol + S-adenosyl-L-methionine = a 2-methoxy-6-(all-trans-polyprenyl)phenol + S-adenosyl-L-homocysteine + H(+) [RHEA:31411]
Other members. Genes: ubiB (GCU85_05800, A0A6N7EWF8), ubiM (GCU85_04795, A0A6N7EXB9)
